Organism: Spirodela polyrhiza
Source: MapMan bin assignment (MapMan store resource 545)

Genes assigned to this bin (1):
- spipo8g0004500

MapMan bin: Cell division > cell cycle organisation > cell cycle control > CYCLIN-dependent protein kinase complex > catalytic component CDKE
Identifier: 13.2.1.2.5
Parent bin: Cell division > cell cycle organisation > cell cycle control > CYCLIN-dependent protein kinase complex
